Pathway: Galactose metabolism - Novosphingobium sp. PP1Y
KEGG pathway npp00052
Organism: Novosphingobium sp. PP1Y (Prokaryotes > Bacteria > Alphaproteobacteria > Novosphingobium)
Projected from a reference pathway through KEGG orthologs, so not all of it need apply to this organism.
Class: Metabolism > Carbohydrate metabolism

[Galactose degradation, Leloir pathway, galactose => alpha-D-glucose-1P (module M00632, partly present)]
1) D-Galactose <=> alpha-D-Galactose (R10619, EC 5.1.3.3). Catalysed by aldose 1-epimerase: PP1Y_Mpl1219.
2) alpha-D-Galactose => alpha-D-Galactose 1-phosphate. Reaction R01092. No gene is listed for this step.
3) alpha-D-Galactose 1-phosphate + UDP-glucose <=> UDP-alpha-D-galactose + D-Glucose 1-phosphate. Reaction R00955. No gene is listed for this step.
4) UDP-alpha-D-galactose <=> UDP-glucose. UDP-glucose <=> UDP-alpha-D-galactose (R00291, EC 5.1.3.2). Catalysed by UDP-glucose 4-epimerase: PP1Y_AT8122.

[Further reactions]
- 2-Dehydro-3-deoxy-D-galactonate => 2-Dehydro-3-deoxy-6-phospho-D-galactonate. ATP + 2-Dehydro-3-deoxy-D-galactonate <=> ADP + 2-Dehydro-3-deoxy-6-phospho-D-galactonate (R03387, EC 2.7.1.58). Catalysed by 2-dehydro-3-deoxygalactonokinase: PP1Y_Mpl1291.
- 2-Dehydro-3-deoxy-6-phospho-D-galactonate => D-Glyceraldehyde 3-phosphate. 2-Dehydro-3-deoxy-6-phospho-D-galactonate <=> Pyruvate + D-Glyceraldehyde 3-phosphate (R01064, EC 4.1.2.21). Catalysed by 2-dehydro-3-deoxyphosphogalactonate aldolase: PP1Y_Mpl1302.
- Galactitol => D-Tagatose. Galactitol + NAD+ <=> D-Tagatose + NADH + H+ (R02928, EC 1.1.1.16). Catalysed by galactitol 2-dehydrogenase / sorbitol dehydrogenase: PP1Y_Mpl9257.
- D-Tagatose 6-phosphate <=> D-Tagatose 1,6-bisphosphate. D-Tagatose 6-phosphate + ATP <=> D-Tagatose 1,6-bisphosphate + ADP (R03236, EC 2.7.1.11). Catalysed by 6-phosphofructokinase 2: PP1Y_AT18091, PP1Y_AT24049.
- D-Tagatose 6-phosphate <=> D-Tagatose 1,6-bisphosphate. CTP + D-Tagatose 6-phosphate <=> CDP + D-Tagatose 1,6-bisphosphate (R03237, EC 2.7.1.11). Catalysed by 6-phosphofructokinase 2: PP1Y_AT18091, PP1Y_AT24049.
- D-Tagatose 6-phosphate <=> D-Tagatose 1,6-bisphosphate. UTP + D-Tagatose 6-phosphate <=> UDP + D-Tagatose 1,6-bisphosphate (R03238, EC 2.7.1.11). Catalysed by 6-phosphofructokinase 2: PP1Y_AT18091, PP1Y_AT24049.
- D-Tagatose 6-phosphate <=> D-Tagatose 1,6-bisphosphate. ITP + D-Tagatose 6-phosphate <=> IDP + D-Tagatose 1,6-bisphosphate (R03239, EC 2.7.1.11). Catalysed by 6-phosphofructokinase 2: PP1Y_AT18091, PP1Y_AT24049.
- D-Galactose => D-Galactono-1,4-lactone. D-Galactose + NAD+ <=> D-Galactono-1,4-lactone + NADH + H+ (R01094, EC 1.1.1.48). Catalysed by D-galactose 1-dehydrogenase: PP1Y_Mpl1273.
- D-Galactose => D-Galactono-1,4-lactone. D-Galactose + NADP+ <=> D-Galactono-1,4-lactone + NADPH + H+ (R01097, EC 1.1.1.48). Catalysed by D-galactose 1-dehydrogenase: PP1Y_Mpl1273.
- Lactose => alpha-D-Glucose + D-Galactose. Lactose + H2O <=> alpha-D-Glucose + D-Galactose (R01678, EC 3.2.1.23). Catalysed by beta-galactosidase: PP1Y_Mpl4709.
- alpha-D-Glucose <=> alpha-D-Glucose 6-phosphate. ATP + alpha-D-Glucose <=> ADP + alpha-D-Glucose 6-phosphate (R01786, EC 2.7.1.2). Catalysed by glucokinase: PP1Y_AT6927.
- Galactan => D-Galactose. Galactan + H2O <=> D-Galactose + Galactan (R01105, EC 3.2.1.23). Catalysed by beta-galactosidase: PP1Y_Mpl4709.
- Sucrose => D-Glucose + D-Fructose. Sucrose + H2O <=> D-Fructose + D-Glucose (R00801, EC 3.2.1.20). Catalysed by alpha-glucosidase: PP1Y_AT20803, PP1Y_AT20820, PP1Y_AT9767.
- D-Glucose 1-phosphate <=> UDP-glucose. UTP + D-Glucose 1-phosphate <=> Diphosphate + UDP-glucose (R00289, EC 2.7.7.9). Catalysed by UTP--glucose-1-phosphate uridylyltransferase: PP1Y_AT752.
- D-Glucose 1-phosphate <=> alpha-D-Glucose 6-phosphate (R00959, EC 5.4.2.2). Catalysed by phosphoglucomutase: PP1Y_AT23706, PP1Y_AT30169.

[Compounds on the reference map, across all species]
UDP-glucose; D-Glucose; UDP-alpha-D-galactose; D-Fructose 6-phosphate; Sucrose; D-Fructose; D-Glucose 1-phosphate; Glycerone phosphate; Glycerol; D-Glyceraldehyde 3-phosphate; D-Galactose; myo-Inositol; D-Mannose; Lactose; alpha-D-Glucose; alpha-D-Galactose 1-phosphate; Raffinose; D-Glyceraldehyde; alpha-D-Glucose 6-phosphate; D-Sorbitol; D-Tagatose; D-Galactonate; alpha-D-Galactose; D-Tagatose 6-phosphate; D-Galactose 6-phosphate; N-Acetyl-D-galactosamine; 2-Dehydro-3-deoxy-D-galactonate; alpha-D-Galactosyl-(1->3)-1D-myo-inositol; 2-Dehydro-3-deoxy-6-phospho-D-galactonate; Stachyose; Galactitol; D-Galactosamine; D-Galactono-1,5-lactone; D-Galactono-1,4-lactone; UDP-alpha-D-galactofuranose; D-Tagatose 1,6-bisphosphate; Lactose 6'-phosphate; Melibiitol; Epimelibiose; 3-beta-D-Galactosyl-sn-glycerol; Melibiose; D-Gal alpha 1->6D-Gal alpha 1->6D-Glucose; Galactan; Galactitol 1-phosphate; N-Acetyl-D-galactosamine 6-phosphate; D-Galactosamine 6-phosphate

[Related pathways]
- Glycolysis / Gluconeogenesis; Pentose phosphate pathway; Pentose and glucuronate interconversions; Fructose and mannose metabolism; Amino sugar and nucleotide sugar metabolism
